GMP biosynthesis in Glonium stellatum

Class: Purine metabolism. Proteins placed by automatic annotation (unreviewed entries).

Sub-pathway: GMP from XMP (L-Gln route)
Step 1 of 1: GMP synthase (glutamine-hydrolyzing) (EC 6.3.5.2). Genes: AOQ84DRAFT_306984 (A0A8E2JLN7)
  XMP + L-glutamine + ATP + H2O = GMP + L-glutamate + AMP + diphosphate + 2 H(+) [RHEA:11680]
